Lysine biosynthesis - Nitrosopumilus maritimus
KEGG pathway nmr00300
Organism: Nitrosopumilus maritimus (Prokaryotes > Archaea > Nitrososphaerota > Nitrosopumilus)
Genes are placed on KEGG's reference pathway by orthology. The organism may not use every step.
Class: Metabolism > Amino acid metabolism

## Lysine biosynthesis, mediated by LysW, 2-aminoadipate => lysine (module M00031, complete in this genome)
(1) L-2-Aminoadipate => LysW-gamma-L-alpha-aminoadipate. L-2-Aminoadipate + alpha-Aminoadipate carrier protein LysW + ATP <=> LysW-gamma-L-alpha-aminoadipate + ADP + Orthophosphate (R09775, EC 6.3.2.43). Catalysed by [lysine-biosynthesis-protein LysW]---L-2-aminoadipate ligase: Nmar_1288, Nmar_1295.
(2) LysW-gamma-L-alpha-aminoadipate => LysW-gamma-L-alpha-aminoadipyl 6-phosphate. LysW-gamma-L-alpha-aminoadipate + ATP <=> LysW-gamma-L-alpha-aminoadipyl 6-phosphate + ADP (R09776, EC 2.7.2.17). Catalysed by [amino group carrier protein]-L-2-aminoadipate/L-glutamate 6-kinase: Nmar_1290.
(3) LysW-gamma-L-alpha-aminoadipyl 6-phosphate => LysW-gamma-L-alpha-aminoadipate 6-semialdehyde. LysW-gamma-L-alpha-aminoadipyl 6-phosphate + NADPH + H+ <=> LysW-gamma-L-alpha-aminoadipate 6-semialdehyde + NADP+ + Orthophosphate (R09777, EC 1.2.1.103). Catalysed by [amino group carrier protein]-6-phospho-L-2-aminoadipate/5-phospho-L-glutamate reductase: Nmar_1289.
(4) LysW-gamma-L-alpha-aminoadipate 6-semialdehyde => LysW-gamma-L-lysine. LysW-gamma-L-alpha-aminoadipate 6-semialdehyde + L-Glutamate <=> LysW-gamma-L-lysine + 2-Oxoglutarate (R09778, EC 2.6.1.118). Catalysed by [amino-group carrier protein]-gamma-(L-lysyl/L-ornithyl)-L-glutamate aminotransferase: Nmar_1291.
(5) LysW-gamma-L-lysine => L-Lysine. LysW-gamma-L-lysine + H2O <=> L-Lysine + alpha-Aminoadipate carrier protein LysW (R09779, EC 3.5.1.130). Catalysed by [amino group carrier protein]-lysine/ornithine hydrolase: Nmar_1296.

## Further reactions
  L-Aspartate => 4-Phospho-L-aspartate. ATP + L-Aspartate <=> ADP + 4-Phospho-L-aspartate (R00480, EC 2.7.2.4). Catalysed by aspartate kinase: Nmar_0193, Nmar_1754.
  4-Phospho-L-aspartate => L-Aspartate 4-semialdehyde. L-Aspartate 4-semialdehyde + Orthophosphate + NADP+ <=> 4-Phospho-L-aspartate + NADPH + H+ (R02291, EC 1.2.1.11). Catalysed by aspartate-semialdehyde dehydrogenase: Nmar_1586.
  L-Homoserine <=> L-Aspartate 4-semialdehyde. L-Homoserine + NAD+ <=> L-Aspartate 4-semialdehyde + NADH + H+ (R01773, EC 1.1.1.3). Catalysed by homoserine dehydrogenase: Nmar_0696.
  L-Homoserine <=> L-Aspartate 4-semialdehyde. L-Homoserine + NADP+ <=> L-Aspartate 4-semialdehyde + NADPH + H+ (R01775, EC 1.1.1.3). Catalysed by homoserine dehydrogenase: Nmar_0696.

## Other genes on the map
  Nmar_1287: conserved hypothetical protein [K05826]
  Nmar_1294: conserved hypothetical protein [K05826]

## Modules complete in this genome
  Lysine biosynthesis, mediated by LysW, 2-aminoadipate => lysine (M00031)
